A KEGG organism pathway
Organism: Caloramator sp. E03 (Prokaryotes > Bacteria > Clostridia > Caloramator)
Projected from a reference pathway through KEGG orthologs, so not all of it need apply to this organism.

Reactions:
UDP-N-acetyl-alpha-D-glucosamine => UDP-N-acetyl-3-(1-carboxyvinyl)-D-glucosamine. Phosphoenolpyruvate + UDP-N-acetyl-alpha-D-glucosamine <=> UDP-N-acetyl-3-(1-carboxyvinyl)-D-glucosamine + Orthophosphate (R00660, EC 2.5.1.7). Catalysed by UDP-N-acetylglucosamine 1-carboxyvinyltransferase: FDN13_08055, murA (FDN13_06455).
UDP-N-acetyl-3-(1-carboxyvinyl)-D-glucosamine => UDP-N-acetylmuramate. UDP-N-acetylmuramate + NAD+ <=> UDP-N-acetyl-3-(1-carboxyvinyl)-D-glucosamine + NADH + H+ (R03191, EC 1.3.1.98). Catalysed by UDP-N-acetylmuramate dehydrogenase: murB (FDN13_12575).
UDP-N-acetylmuramate => UDP-N-acetylmuramoyl-L-alanine. ATP + UDP-N-acetylmuramate + L-Alanine <=> ADP + Orthophosphate + UDP-N-acetylmuramoyl-L-alanine (R03193, EC 6.3.2.8). Catalysed by UDP-N-acetylmuramate--alanine ligase: FDN13_08505.
UDP-N-acetylmuramoyl-L-alanine => UDP-N-acetylmuramoyl-L-alanyl-D-glutamate. ATP + UDP-N-acetylmuramoyl-L-alanine + D-Glutamate <=> ADP + Orthophosphate + UDP-N-acetylmuramoyl-L-alanyl-D-glutamate (R02783, EC 6.3.2.9). Catalysed by UDP-N-acetylmuramoylalanine--D-glutamate ligase: FDN13_07595.
UDP-N-acetylmuramoyl-L-alanyl-gamma-D-glutamyl-L-lysine + D-Alanyl-D-alanine => UDPMurNAc(oyl-L-Ala-D-gamma-Glu-L-Lys-D-Ala-D-Ala). ATP + UDP-N-acetylmuramoyl-L-alanyl-gamma-D-glutamyl-L-lysine + D-Alanyl-D-alanine <=> ADP + Orthophosphate + UDPMurNAc(oyl-L-Ala-D-gamma-Glu-L-Lys-D-Ala-D-Ala) (R04573, EC 6.3.2.10). Catalysed by UDP-N-acetylmuramoyl-tripeptide--D-alanyl-D-alanine ligase: FDN13_13220.
UDPMurNAc(oyl-L-Ala-D-gamma-Glu-L-Lys-D-Ala-D-Ala) + di-trans,poly-cis-Undecaprenyl phosphate => MurAc(oyl-L-Ala-D-gamma-Glu-L-Lys-D-Ala-D-Ala)-diphospho-undecaprenol. UDPMurNAc(oyl-L-Ala-D-gamma-Glu-L-Lys-D-Ala-D-Ala) + di-trans,poly-cis-Undecaprenyl phosphate <=> UMP + MurAc(oyl-L-Ala-D-gamma-Glu-L-Lys-D-Ala-D-Ala)-diphospho-undecaprenol (R05629, EC 2.7.8.13). Catalysed by phospho-N-acetylmuramoyl-pentapeptide-transferase: FDN13_02105.
MurAc(oyl-L-Ala-D-gamma-Glu-L-Lys-D-Ala-D-Ala)-diphospho-undecaprenol => Undecaprenyl-diphospho-N-acetylmuramoyl-(N-acetylglucosamine)-L-alanyl-gamma-D-glutamyl-L-lysyl-D-alanyl-D-alanine. MurAc(oyl-L-Ala-D-gamma-Glu-L-Lys-D-Ala-D-Ala)-diphospho-undecaprenol + UDP-N-acetyl-alpha-D-glucosamine <=> Undecaprenyl-diphospho-N-acetylmuramoyl-(N-acetylglucosamine)-L-alanyl-gamma-D-glutamyl-L-lysyl-D-alanyl-D-alanine + UDP (R05662, EC 2.4.1.227). Catalysed by UDP-N-acetylglucosamine--N-acetylmuramyl-(pentapeptide) pyrophosphoryl-undecaprenol N-acetylglucosamine transferase: murG (FDN13_02095).
UDP-N-acetylmuramoyl-L-alanyl-D-glutamate => UDP-N-acetylmuramoyl-L-alanyl-gamma-D-glutamyl-meso-2,6-diaminopimelate. ATP + UDP-N-acetylmuramoyl-L-alanyl-D-glutamate + meso-2,6-Diaminoheptanedioate <=> ADP + Orthophosphate + UDP-N-acetylmuramoyl-L-alanyl-gamma-D-glutamyl-meso-2,6-diaminopimelate (R02788, EC 6.3.2.13). Catalysed by UDP-N-acetylmuramoyl-L-alanyl-D-glutamate--2,6-diaminopimelate ligase: FDN13_02110.
UDP-N-acetylmuramoyl-L-alanyl-gamma-D-glutamyl-meso-2,6-diaminopimelate + D-Alanyl-D-alanine => UDP-N-acetylmuramoyl-L-alanyl-D-glutamyl-6-carboxy-L-lysyl-D-alanyl-D-alanine. ATP + UDP-N-acetylmuramoyl-L-alanyl-gamma-D-glutamyl-meso-2,6-diaminopimelate + D-Alanyl-D-alanine <=> ADP + Orthophosphate + UDP-N-acetylmuramoyl-L-alanyl-D-glutamyl-6-carboxy-L-lysyl-D-alanyl-D-alanine (R04617, EC 6.3.2.10). Catalysed by UDP-N-acetylmuramoyl-tripeptide--D-alanyl-D-alanine ligase: FDN13_13220.
UDP-N-acetylmuramoyl-L-alanyl-D-glutamyl-6-carboxy-L-lysyl-D-alanyl-D-alanine + di-trans,poly-cis-Undecaprenyl phosphate => Undecaprenyl-diphospho-N-acetylmuramoyl-L-alanyl-D-glutamyl-meso-2,6-diaminopimeloyl-D-alanyl-D-alanine. UDP-N-acetylmuramoyl-L-alanyl-D-glutamyl-6-carboxy-L-lysyl-D-alanyl-D-alanine + di-trans,poly-cis-Undecaprenyl phosphate <=> UMP + Undecaprenyl-diphospho-N-acetylmuramoyl-L-alanyl-D-glutamyl-meso-2,6-diaminopimeloyl-D-alanyl-D-alanine (R05630, EC 2.7.8.13). Catalysed by phospho-N-acetylmuramoyl-pentapeptide-transferase: FDN13_02105.
Undecaprenyl-diphospho-N-acetylmuramoyl-L-alanyl-D-glutamyl-meso-2,6-diaminopimeloyl-D-alanyl-D-alanine => Undecaprenyl-diphospho-N-acetylmuramoyl-(N-acetylglucosamine)-L-alanyl-D-glutamyl-meso-2,6-diaminopimeloyl-D-alanyl-D-alanine. Undecaprenyl-diphospho-N-acetylmuramoyl-L-alanyl-D-glutamyl-meso-2,6-diaminopimeloyl-D-alanyl-D-alanine + UDP-N-acetyl-alpha-D-glucosamine <=> Undecaprenyl-diphospho-N-acetylmuramoyl-(N-acetylglucosamine)-L-alanyl-D-glutamyl-meso-2,6-diaminopimeloyl-D-alanyl-D-alanine + UDP (R05032, EC 2.4.1.227). Catalysed by UDP-N-acetylglucosamine--N-acetylmuramyl-(pentapeptide) pyrophosphoryl-undecaprenol N-acetylglucosamine transferase: murG.
UDP-N-acetyl-3-(1-carboxyvinyl)-D-glucosamine => UDP-N-acetylmuramate. UDP-N-acetylmuramate + NADP+ <=> UDP-N-acetyl-3-(1-carboxyvinyl)-D-glucosamine + NADPH + H+ (R03192, EC 1.3.1.98). Catalysed by UDP-N-acetylmuramate dehydrogenase: murB.
D-Alanine <=> D-Alanyl-D-alanine. ATP + 2 D-Alanine <=> ADP + Orthophosphate + D-Alanyl-D-alanine (R01150, EC 6.3.2.4). Catalysed by D-alanine-D-alanine ligase: FDN13_13225.
trans,trans-Farnesyl diphosphate => di-trans,poly-cis-Undecaprenyl diphosphate. trans,trans-Farnesyl diphosphate + 8 Isopentenyl diphosphate <=> di-trans,poly-cis-Undecaprenyl diphosphate + 8 Diphosphate (R06447, EC 2.5.1.31). Catalysed by undecaprenyl diphosphate synthase: FDN13_00360.
di-trans,poly-cis-Undecaprenyl diphosphate => di-trans,poly-cis-Undecaprenyl phosphate. di-trans,poly-cis-Undecaprenyl diphosphate + H2O <=> di-trans,poly-cis-Undecaprenyl phosphate + Orthophosphate (R05627, EC 3.6.1.27). Catalysed by undecaprenyl-diphosphatase: FDN13_06775.

Other genes on the map:
FDN13_11235: PBP1A family penicillin-binding protein [K05366; EC 2.4.99.28, 3.4.16.4]
FDN13_01575: hypothetical protein [K05515; EC 3.4.16.4]
FDN13_02115: stage V sporulation protein D [K08384]
FDN13_12550: penicillin-binding protein 2 [K05364]
FDN13_05585: D-alanyl-D-alanine carboxypeptidase [K07258; EC 3.4.16.4]
FDN13_01475: D-alanyl-D-alanine carboxypeptidase [K07258; EC 3.4.16.4]
FDN13_02475: D-alanyl-D-alanine carboxypeptidase [K07258; EC 3.4.16.4]
FDN13_02570: D-alanyl-D-alanine carboxypeptidase [K07258; EC 3.4.16.4]
FDN13_11785: penicillin binding protein PBP4B [K21469; EC 3.4.16.4]

The pathway described above: Peptidoglycan biosynthesis - Caloramator sp. E03
KEGG pathway cale00550
Class: Metabolism > Glycan biosynthesis and metabolism
